Predicted complex AAGAB-AP2A1-AP2A2-AP2B1 and others
Organism: Homo sapiens
Complex Portal accession: CPX-16051

Components:
- AP2A2 (AP-2 complex subunit alpha-2, UniProt O94973)
- AP2A1 (AP-2 complex subunit alpha-1, UniProt O95782)
- EPS15 (Epidermal growth factor receptor substrate 15, UniProt P42566)
- AP2S1 (AP-2 complex subunit sigma, UniProt P53680)
- AP2B1 (AP-2 complex subunit beta, UniProt P63010)
- FCHO2 (F-BAR domain only protein 2, UniProt Q0JRZ9)
- RALBP1 (RalA-binding protein 1, UniProt Q15311)
- ITSN1 (Intersectin-1, UniProt Q15811)
- RUNDC3A (RUN domain-containing protein 3A, UniProt Q59EK9)
- AAGAB (Alpha- and gamma-adaptin-binding protein p34, UniProt Q6PD74)
- NECAP1 (Adaptin ear-binding coat-associated protein 1, UniProt Q8NC96)
- STON2 (Stonin-2, UniProt Q8WXE9)
- AP2M1 (AP-2 complex subunit mu, UniProt Q96CW1)
- SGIP1 (SH3-containing GRB2-like protein 3-interacting protein 1, UniProt Q9BQI5)
- CCDC32 (Coiled-coil domain-containing protein 32, UniProt Q9BV29)
- NECAP2 (Adaptin ear-binding coat-associated protein 2, UniProt Q9NVZ3)
- ITSN2 (Intersectin-2, UniProt Q9NZM3)
- CALCOCO1 (Calcium-binding and coiled-coil domain-containing protein 1, UniProt Q9P1Z2)
- EPS15L1 (Epidermal growth factor receptor substrate 15-like 1, UniProt Q9UBC2)

hu.MAP: huMAP3_06283.1
Evidence: machine learning method evidence used in automatic assertion (ECO:0008004)